L-proline biosynthesis in Pasteurella felis

Class: Amino-acid biosynthesis. Proteins placed by automatic annotation (unreviewed entries).

Sub-pathway: L-glutamate 5-semialdehyde from L-glutamate
Step 1 of 2: glutamate 5-kinase (EC 2.7.2.11). Genes: proB (B0188_02340, A0A1T0B8U1)
  L-glutamate + ATP = L-glutamyl 5-phosphate + ADP [RHEA:14877]
Step 2 of 2: glutamate-5-semialdehyde dehydrogenase (EC 1.2.1.41). Genes: proA (B0188_00170, A0A1T0BC30)
  L-glutamate 5-semialdehyde + phosphate + NADP(+) = L-glutamyl 5-phosphate + NADPH + H(+) [RHEA:19541]

Sub-pathway: L-proline from L-glutamate 5-semialdehyde
Step 1 of 1: pyrroline-5-carboxylate reductase (EC 1.5.1.2). Genes: proC (B0188_03770, A0A1T0B5X8)
  L-proline + NADP(+) = (S)-1-pyrroline-5-carboxylate + NADPH + 2 H(+) [RHEA:14109]
  L-proline + NAD(+) = (S)-1-pyrroline-5-carboxylate + NADH + 2 H(+) [RHEA:14105]
